Pathway: Glycerolipid metabolism - Cellulosimicrobium sp. TH-20
KEGG pathway cet00561
Organism: Cellulosimicrobium sp. TH-20 (Prokaryotes > Bacteria > Actinomycetota > Cellulosimicrobium)
Projected from a reference pathway through KEGG orthologs, so not all of it need apply to this organism.
Class: Metabolism > Lipid metabolism

Reactions
  1-Acyl-sn-glycerol 3-phosphate => Phosphatidate. Phosphatidate + CoA <=> 1-Acyl-sn-glycerol 3-phosphate + Acyl-CoA (R02241, EC 2.3.1.51). Catalysed by 1-acyl-sn-glycerol-3-phosphate acyltransferase: B8281_12655, B8281_04640, B8281_11425.
  sn-Glycerol 3-phosphate => Glycerol. sn-Glycerol 3-phosphate + H2O <=> Glycerol + Orthophosphate (R00841, EC 3.1.3.21). Catalysed by glycerol-1-phosphatase: B8281_14175.
  Glycerol => sn-Glycerol 3-phosphate. ATP + Glycerol <=> ADP + sn-Glycerol 3-phosphate (R00847, EC 2.7.1.30). Catalysed by glycerol kinase: B8281_18410.
  1,2-Diacyl-sn-glycerol => Phosphatidate. ATP + 1,2-Diacyl-sn-glycerol <=> ADP + Phosphatidate (R02240, EC 2.7.1.107). Catalysed by diacylglycerol kinase (ATP): B8281_13100, B8281_01545.
  Glycerol <=> Glycerone. Glycerol + NAD+ <=> Glycerone + NADH + H+ (R01034, EC 1.1.1.6). Catalysed by glycerol dehydrogenase: B8281_00190.
  Glycerone => Glycerone phosphate. Phosphoenolpyruvate + Glycerone <=> Pyruvate + Glycerone phosphate (R01012, EC 2.7.1.121). Catalysed by phosphoenolpyruvate---glycerone phosphotransferase subunit DhaK: B8281_15145; phosphoenolpyruvate---glycerone phosphotransferase subunit DhaL: B8281_15140; phosphoenolpyruvate---glycerone phosphotransferase subunit DhaM: B8281_15135.
  D-Glycerate => 2-Phospho-D-glycerate. D-Glycerate + ATP <=> 2-Phospho-D-glycerate + ADP (R08572, EC 2.7.1.165). Catalysed by glycerate 2-kinase: B8281_08535, B8281_11320.
